Organism: Calamus simplicifolius
Source: MapMan bin assignment (PLAZA 5.0)

Genes assigned to this bin (9):
CALSI_Maker00037398, CALSI_Maker00046318, CALSI_Maker00048263, CALSI_Maker00047041, CALSI_Maker00037383, CALSI_Maker00010036, CALSI_Maker00045583, CALSI_Maker00027782, CALSI_Maker00040821

MapMan bin: Cell wall organisation > pectin > rhamnogalacturonan I > modification and degradation > beta-galactosidase (BGAL)
Identifier: 21.3.2.2.3
Parent bin: Cell wall organisation > pectin > rhamnogalacturonan I > modification and degradation
